# Vescimonas coprocola MM50

Carbohydrate-active enzymes of this genome, by CAZy family (locus or protein name [GenBank protein]).
Taxonomy ID: 2714355
Lineage: cellular organisms; Bacteria; Bacillati; Bacillota; Clostridia; Eubacteriales; Oscillospiraceae; Vescimonas
Glycoside Hydrolases (GH) in 6 proteins; GlycosylTransferases (GT) in 10 proteins; Carbohydrate Esterases (CE) in 2 proteins; Carbohydrate-Binding Modules (CBM) in 2 proteins

GH13 (2): MM50RIKEN_21840 [BCK82421.1]; MM50RIKEN_11350 (MalS) [BCK81372.1]
GH25 (1): MM50RIKEN_13090 [BCK81546.1]
GH77 (1): MM50RIKEN_01870 (MalQ) [BCK80424.1]
GH190 (1): MM50RIKEN_16910 [BCK81928.1]
GT2 (1): MM50RIKEN_11300 [BCK81367.1]
GT5 (1): MM50RIKEN_06890 (GlgA) [BCK80926.1]
GT28 (3): MM50RIKEN_12510 [BCK81488.1]; MM50RIKEN_05060 (Murg1) [BCK80743.1]; MM50RIKEN_08410 [BCK81078.1]
GT35 (1): MM50RIKEN_06900 (GlgP) [BCK80927.1]
GT51 (1): MM50RIKEN_03020 (PbpA) [BCK80539.1]
GT119 (3): MM50RIKEN_05050 [BCK80742.1]; MM50RIKEN_07730 [BCK81010.1]; MM50RIKEN_02490 [BCK80486.1]
CE4 (2): MM50RIKEN_18360 [BCK82073.1]; MM50RIKEN_01540 [BCK80391.1]
CBM48+GH13 (1): MM50RIKEN_06860 (GlgB) [BCK80923.1]
CBM50 (1): MM50RIKEN_23130 [BCK82550.1]